One subsystem of Lelliottia_amnigena_S34_bc34_testmultiplegenomes (TheMEMOLab/SalmonMicrobialGenomeAtlas_SMGA), a genome-scale metabolic model of Lelliottia amnigena: 3 reactions and 4 genes.

reaction | equation | compartment | EC | gene rule | PMID
Glucose-1-Phosphate Thymidylyltransferase | dTTP + D-Glucose 1-phosphate + H+ -> dTDP-glucose(2-) + Diphosphate | cytosol | 2.7.7.24 | Lelliottia_amnigena_S34_bc34__testmultiplegenomes.RAST.CDS.2727 | -
DTDPglucose 4, 6-Dehydratase | dTDP-glucose(2-) -> dTDP-4-dehydro-6-deoxy-alpha-D-glucose(2-) + H2O | cytosol | 4.2.1.46 | Lelliottia_amnigena_S34_bc34__testmultiplegenomes.RAST.CDS.2729 | -
UDP-4-amino-4-deoxy-L-arabinose--oxoglutarate aminotransferase | L-glutamate + UDP-4-ketopentose <-> 2-Oxoglutarate + UDP-4-amino-4-deoxy-L-arabinose | cytosol | - | Lelliottia_amnigena_S34_bc34__testmultiplegenomes.RAST.CDS.1818 or Lelliottia_amnigena_S34_bc34__testmultiplegenomes.RAST.CDS.1819 | -

Subsystem: Nucleotide sugar metabolism